Organism: Brassica oleracea
Source: MapMan bin assignment (PLAZA 5.0)

Large ribosomal subunit proteome (94):
BolC1t03381H, BolC1t05226H, BolC2t06562H, BolC2t06848H, BolC2t07645H, BolC2t07786H, BolC2t08912H, BolC2t08921H, BolC2t08924H, BolC2t10582H, BolC2t10592H, BolC2t11513H, BolC2t12461H, BolC3t13482H, BolC3t15219H, BolC3t16171H, BolC3t18343H, BolC3t19807H, BolC4t21983H, BolC4t23134H, BolC4t24515H, BolC4t25241H, BolC4t25867H, BolC4t26396H, BolC4t26923H,
BolC4t27775H, BolC5t29121H, BolC5t29311H, BolC5t31496H, BolC5t31976H, BolC5t34212H, BolC6t36197H, BolC6t36199H, BolC6t37390H, BolC6t37551H, BolC6t39969H, BolC6t40272H, BolC7t41707H, BolC7t41709H, BolC7t43629H, BolC7t44030H, BolC7t44212H, BolC7t44213H, BolC8t47325H, BolC8t47836H, BolC8t48502H, BolC8t50549H, BolC8t50834H, BolC8t51529H, BolC8t52432H,
BolC8t52725H, BolC9t53001H, BolC9t53163H, BolC9t55812H, BolC9t56063H, BolC9t56809H, BolC9t56906H, BolC9t56929H, BolC9t57371H, BolC9t58763H, BolC9t58765H, BolC9t59202H, BolSC29t60475H, BolSC29t60477H, BolSC29t60502H, BolSC29t60528H, BolSC29t60530H, BolSC29t60531H, BolSC29t60533H, BolSC29t60596H, BolSC29t60598H, BolSC29t60609H, BolSC29t60611H, BolSC29t60612H, BolSC29t60613H,
BolSC29t60629H, BolSC35t60656H, BolSC35t60669H, BolSC35t60671H, BolSC35t60672H, BolSC35t60673H, BolSC35t60700H, BolSC35t60728H, BolSC35t60730H, BolSC35t60741H, BolSC44t60819H, BolSC45t60913H, BolSC45t60927H, BolSC47t61086H, BolSC47t61088H, BolSC49t61161H, BolSC49t61162H, BolSC49t61174H, BolSC56t61242H

Small ribosomal subunit proteome (90):
BolC9t56911H, BolSC29t60511H, BolC7t44537H, BolC3t17032H, BolC2t06609H, BolC9t55875H, BolC9t57548H, BolC9t56936H, BolSC29t60455H, BolC4t25661H, BolSC29t60516H, BolC6t39301H, BolC2t10587H, BolSC35t60687H, BolSC46t60990H, BolSC49t61148H, BolC2t11446H, BolSC37t60776H, BolSC46t60993H, BolSC35t60717H, BolSC37t60798H, BolSC35t60674H, BolSC45t60866H, BolSC29t60610H, BolSC56t61245H,
BolC9t58975H, BolSC45t60936H, BolSC49t61155H, BolC3t16886H, BolSC46t61008H, BolSC45t60943H, BolSC45t60946H, BolC9t53476H, BolSC49t61205H, BolSC29t60608H, BolSC45t60904H, BolSC35t60657H, BolC2t08922H, BolC2t09523H, BolSC49t61189H, BolC9t59124H, BolSC29t60532H, BolC8t50359H, BolC9t54667H, BolC3t13256H, BolC9t54633H, BolC2t08587H, BolSC29t60529H, BolC5t34052H, BolC6t39935H,
BolSC35t60725H, BolC6t36195H, BolSC44t60827H, BolC4t27812H, BolSC35t60726H, BolC9t55874H, BolC9t53270H, BolSC29t60597H, BolSC29t60476H, BolC2t10607H, BolSC47t61087H, BolC6t38850H, BolSC37t60785H, BolC7t41710H, BolSC35t60729H, BolC5t34154H, BolSC29t60522H, BolC9t56909H, BolC1t04895H, BolSC29t60527H, BolC2t12315H, BolSC45t60930H, BolSC46t61042H, BolSC46t60970H, BolC2t10602H,
BolC6t38416H, BolSC35t60668H, BolSC35t60731H, BolC6t36198H, BolC4t22560H, BolSC29t60559H, BolC9t56905H, BolSC29t60551H, BolSC35t60709H, BolSC44t60834H, BolC7t43859H, BolC7t41727H, BolSC49t61173H, BolSC37t60769H, BolSC29t60486H

Proteins (18):
BolC1t00397H BolC1t01317H BolC1t02230H BolC2t06669H BolC3t12981H BolC3t13283H BolC3t16046H BolC3t18080H BolC3t19100H BolC4t21679H BolC6t39153H BolC7t41022H BolC7t46503H BolC8t51455H BolSC55t61219H BolSC55t61222H BolSC55t61223H BolSC55t61226H

MapMan bin: Protein biosynthesis > organelle machinery > plastidial ribosome
Identifier: 17.7.2
Parent bin: Protein biosynthesis > organelle machinery
Child terms with annotated genes: Protein biosynthesis > organelle machinery > plastidial ribosome > large ribosomal subunit proteome (94); Protein biosynthesis > organelle machinery > plastidial ribosome > small ribosomal subunit proteome (90); Protein biosynthesis > organelle machinery > plastidial ribosome > plastidial ribosome-associated proteins (18)
